A KEGG organism pathway
Organism: Herbaspirillum seropedicae SmR1 (Prokaryotes > Bacteria > Betaproteobacteria > Herbaspirillum)
Genes are placed on KEGG's reference pathway by orthology. The organism may not use every step.

Reactions:
L-Glutamate => L-Glutamyl 5-phosphate. ATP + L-Glutamate <=> ADP + L-Glutamyl 5-phosphate (R00239, EC 2.7.2.11). Catalysed by glutamate 5-kinase: proB (Hsero_0367).
L-Glutamyl 5-phosphate => L-Glutamate 5-semialdehyde. L-Glutamate 5-semialdehyde + Orthophosphate + NADP+ <=> L-Glutamyl 5-phosphate + NADPH + H+ (R03313, EC 1.2.1.41). Catalysed by glutamate-5-semialdehyde dehydrogenase: proA (Hsero_0592).

Name of this pathway: Carbapenem biosynthesis - Herbaspirillum seropedicae SmR1
KEGG pathway hse00332
Class: Metabolism > Biosynthesis of other secondary metabolites

Carbapenems are broad-spectrum beta-lactam antibiotics, which are often considered as the antibiotics of last resort. A naturally occurring carbapenem, thienamycin, was first discovered in Streptomyces cattleya. This diagram shows how a simple carbapenem, carbapenem-3-carboxylate, is synthesized from malonyl-CoA and pyrroline-5-carboxylate. For structurally complex carbapenems, such as thienamycin, olivanic acid, epi-thienamycin and carbapenems of the OA-6129 group, uncertainty remains about the mechanism and timing for the inversion of the C-5 carbapenam bridgehead, the desaturation of the C-2/C-3 bond and the attachment of the C-2 and C-6 side chains.
